A KEGG organism pathway
Organism: Microbacterium suwonense (Prokaryotes > Bacteria > Actinomycetota > Microbacterium)
Derived from the reference map by orthology, which does not show that the pathway is active here.

[Genes]
* GCM10025863_18570: glycosyltransferase WbuB [K03208]
* GCM10025863_18740: colanic acid biosynthesis acetyltransferase WcaF [K03818; EC 2.3.1.-]
* GCM10025863_12670: hypothetical protein [K02851; EC 2.7.8.33, 2.7.8.35]
* GCM10025863_12730: serine acetyltransferase [K00640; EC 2.3.1.30]

This pathway is Exopolysaccharide biosynthesis - Microbacterium suwonense.
KEGG pathway msuw00543
Class: Metabolism > Glycan biosynthesis and metabolism
